Organism: Coffea canephora
Source: MapMan bin assignment (PLAZA 5.0)

Genes assigned to this bin (1):
- Cc02_g20430

MapMan bin: Redox homeostasis > ascorbate-based redox regulation > ascorbate metabolism > L-galactose biosynthesis pathway > L-galactose dehydrogenase (GalDH)
Identifier: 10.5.6.1.7
Parent bin: Redox homeostasis > ascorbate-based redox regulation > ascorbate metabolism > L-galactose biosynthesis pathway
